Organism: Hymenobacter metallicola. Proteins placed by automatic annotation (unreviewed entries).

Member: apolipoprotein N-acyltransferase (EC 2.3.1.269). Genes: lnt (E5K02_18055, A0A4Z0QCL7)
  N-terminal S-1,2-diacyl-sn-glyceryl-L-cysteinyl-[lipoprotein] + a glycerophospholipid = N-acyl-S-1,2-diacyl-sn-glyceryl-L-cysteinyl-[lipoprotein] + a 2-acyl-sn-glycero-3-phospholipid + H(+) [RHEA:48228]

Pathway: lipoprotein biosynthesis (N-acyl transfer) (protein modification) in Hymenobacter metallicola.
